Organism: Blautia liquoris. Proteins placed by automatic annotation (unreviewed entries).

Sub-pathway: acetyl-CoA from acetate
Step 1 of 2: acetate kinase (EC 2.7.2.1). Genes: ackA (INP51_05790, A0A7M2RJF0)
  acetate + ATP = acetyl phosphate + ADP [RHEA:11352]

Pathway: acetyl-CoA biosynthesis (metabolic intermediate biosynthesis) in Blautia liquoris.
